2592068.3 (emmamglass/ProbioticsAndWomensHealth): Biosynthesis of unsaturated fatty acids
Organism: Tsukamurella conjunctivitidis
5 reactions and 30 genes.
The model file names no subsystems; reactions are grouped by the subsystem or pathway that their identifiers have in BiGG, VMH, KEGG or MetaCyc, so a group may be only a fragment of its pathway.
Identifiers like mdx:BTO20_05455 are KEGG genes, often of other species, which seem to stand in for this genome's matching genes.

1. rxn07573, EC 1.1.1.-
   3-Oxostearoyl-CoA + NADPH + H+ ⇌ 3-Hydroxystearoyl-CoA + NADP  (cytosol)
   Genes: mdx:BTO20_05455 or cmiu:B1H56_07720 or tta:Theth_1247 or goc:CXX93_13645 or bur:Bcep18194_B1189 or sma:SAVERM_2370 or pyg:AWM70_19180 or tsm:ASU32_21845 or tsm:ASU32_02815 or pll:I858_016165 or hbu:Hbut_0291 or siv:SSIL_3684 or psul:AU252_02105 or amd:AMED_4941 or ssan:NX02_03085 or pmad:BAY61_15975 or tmr:Tmar_0949 or mhd:Marky_1670 or dwd:DSCW_59060 or tsm:ASU32_09385 or coh:EAV92_18550 or tsm:ASU32_02315 or psty:BFS30_06510 or dwd:DSCW_59070 or samy:DB32_001412 or lmir:NCTC12852_02428

2. rxn07725, EC 4.2.1.-
   (6Z,9Z,12Z,15Z,18Z,21Z)-3-Hydroxytetracosahexa-6,9,12,15,18,21- enoyl-CoA ⇌ (2E,6Z,9Z,12Z,15Z,18Z,21Z)-Tetracosahepta-2,6,9,12,15,18,21-enoyl- CoA + H2O  (cytosol)
   Genes: tsm:ASU32_01915 or tsm:ASU32_23720

3. rxn07724, EC 1.3.3.6
   (2E,6Z,9Z,12Z,15Z,18Z,21Z)-Tetracosahepta-2,6,9,12,15,18,21-enoyl- CoA + FADH2 → (6Z,9Z,12Z,15Z,18Z,21Z)-Tetracosahexaenoyl-CoA + FAD  (cytosol)
   Genes: tsm:ASU32_03510 or cdo:CDOO_09020

4. rxn07741, EC 4.2.1.-
   (6Z,9Z,12Z,15Z,18Z)-3-Hydroxytetracosapenta-6,9,12,15,18-enoyl-CoA ⇌ (2E,6Z,9Z,12Z,15Z,18Z)-Tetracosahexa-2,6,9,12,15,18-enoyl-CoA + H2O  (cytosol)
   Genes: tsm:ASU32_01915 or tsm:ASU32_23720

5. rxn07740, EC 1.3.3.6
   (2E,6Z,9Z,12Z,15Z,18Z)-Tetracosahexa-2,6,9,12,15,18-enoyl-CoA + FADH2 → (6Z,9Z,12Z,15Z,18Z)-Tetracosapentaenoyl-CoA + FAD  (cytosol)
   Genes: tsm:ASU32_03510 or cdo:CDOO_09020

Genes: mdx:BTO20_05455, cmiu:B1H56_07720, tta:Theth_1247, goc:CXX93_13645, bur:Bcep18194_B1189, sma:SAVERM_2370, pyg:AWM70_19180, tsm:ASU32_21845, tsm:ASU32_02815, pll:I858_016165, hbu:Hbut_0291, siv:SSIL_3684, psul:AU252_02105, amd:AMED_4941, ssan:NX02_03085, pmad:BAY61_15975, tmr:Tmar_0949, mhd:Marky_1670, dwd:DSCW_59060, tsm:ASU32_09385, coh:EAV92_18550, tsm:ASU32_02315, psty:BFS30_06510, dwd:DSCW_59070, samy:DB32_001412, lmir:NCTC12852_02428, tsm:ASU32_01915, tsm:ASU32_23720, tsm:ASU32_03510, cdo:CDOO_09020